Organism: Parasutterella excrementihominis YIT 11859
Category: Metabolic
Propagated by homology from PW002021

Reactions among these elements
1. Oxalacetic acid => Citric acid

Proteins
3-isopropylmalate dehydratase large subunit; 3-isopropylmalate dehydratase; Fumarate hydratase class I; 3-isopropylmalate dehydrogenase; Pyruvate dehydrogenase

Genes in the diagram
leuC, HMPREF9439_01393, HMPREF9439_00143

Compounds and other labels in the diagram
2-Hydroxy-3-oxosuccinate; 3-isopropylmalate dehydratase; 3-isopropylmalate dehydrogenase ; 3-Phosphoglyceric acid; Acetyl-CoA; Adenosine diphosphate; Adenosine triphosphate; Carbon dioxide; cis-Aconitic acid; Citric acid; Coenzyme A; FAD; Glyceric acid; Glyoxylic acid; Hydrogen Ion; Isocitric acid; L-Malic acid; Magnesium; NAD; NADH; Oxalacetic acid; Protein; Succinic acid; Tartaric acid; Tartronate semialdehyde; Water

Summary
Oxaloglycolate (2-Hydroxy-3-oxosuccinate) interacts with a tartrate dehydrogenase resulting in a L-tartrate. L-tartrate then interacts with tartrate dehydrogenase resulting in a Oxaloacetate. Oxaloacetate and acetyl-coa interact to result in a citrate which is processed by a aconitate hydratase resulting in a cis-Aconitate and further more into a isocitrate which will eventually be procressed into a glyoxylic acid. Glyoxylic acid can either be metabolized into L-malic acid by a reaction with acetyl-CoA and Water through a malate synthase G which also releases hydrogen ion and Coenzyme A. L-malic acid is then incorporated into the TCA cycle. Glyoxylic acid can also be metabolized by glyoxylate carboligase, releasing a carbon dioxide and tartronate semialdehyde. The latter compound is then reduced by an NADH driven tartronate semialdehyde reductase 2 resulting in glyceric acid. Glyceric acid is phosphorylated by a glycerate kinase 2 resulting in a 3-phosphoglyceric acid. This compound is then integrated into various other pathways: cysteine biosynthesis, serine biosynthesis and glycolysis and pyruvate dehydrogenase.

Pathway: Glycolate and Glyoxylate Degradation II (PW556472)